Prephenate biosynthesis in Juglans regia

Class: Metabolic intermediate biosynthesis. Proteins placed by automatic annotation (unreviewed entries).

Sub-pathway: prephenate from chorismate
Step 1 of 1: chorismate mutase (EC 5.4.99.5). Genes: LOC108989204 (A0A2I4EFV9), LOC109001012 (A0A2I4FPT4), LOC109002890 (A0A2I4FXI3), LOC109005560 (A0A2I4G872), LOC109006316 (A0A2I4GB52), LOC109005174 (A0A6P9E3C0)
  chorismate = prephenate [RHEA:13897]
